Nitrate reduction (denitrification) in Oricola cellulosilytica

Class: Nitrogen metabolism. Proteins placed by automatic annotation (unreviewed entries).

Sub-pathway: dinitrogen from nitrate
Step 2 of 4: nitrite reductase (NO-forming) (EC 1.7.2.1). Genes: nirK (E0D97_13440, A0A4R0PE06)
  nitric oxide + Fe(III)-[cytochrome c] + H2O = Fe(II)-[cytochrome c] + nitrite + 2 H(+) [RHEA:15233]
